O-Antigen nucleotide sugar biosynthesis - Mycobacteroides abscessus subsp. massiliense CCUG 48898 = JCM 15300
KEGG pathway mabl00541
Organism: Mycobacteroides abscessus subsp. massiliense CCUG 48898 = JCM 15300 (Prokaryotes > Bacteria > Actinomycetota > Mycobacteroides)
Projected from a reference pathway through KEGG orthologs, so not all of it need apply to this organism.
Class: Metabolism > Glycan biosynthesis and metabolism

dTDP-L-Rha biosynthesis, Glc-1P => dTDP-L-Rha (module M00793, complete in this genome):
Step 1: D-Glucose 1-phosphate => dTDP-glucose. dTTP + D-Glucose 1-phosphate <=> Diphosphate + dTDP-glucose (R02328, EC 2.7.7.24). Catalysed by glucose-1-phosphate thymidylyltransferase: MMASJCM_4200.
Step 2: dTDP-glucose => dTDP-4-oxo-6-deoxy-D-glucose. dTDP-glucose <=> dTDP-4-oxo-6-deoxy-D-glucose + H2O (R06513, EC 4.2.1.46). Catalysed by dTDP-glucose 4,6-dehydratase: MMASJCM_3793.
Step 3: dTDP-4-oxo-6-deoxy-D-glucose <=> dTDP-4-dehydro-beta-L-rhamnose (R06514, EC 5.1.3.13). Catalysed by dTDP-4-dehydrorhamnose 3,5-epimerase: MMASJCM_3794.
Step 4: dTDP-4-dehydro-beta-L-rhamnose => dTDP-L-rhamnose. dTDP-L-rhamnose + NADP+ <=> dTDP-4-dehydro-beta-L-rhamnose + NADPH + H+ (R02777, EC 1.1.1.133). Catalysed by dTDP-4-dehydrorhamnose reductase: MMASJCM_3610.

Further reactions:
- UDP-glucose => UDP-glucuronate. UDP-glucose + H2O + 2 NAD+ <=> UDP-glucuronate + 2 NADH + 2 H+ (R00286, EC 1.1.1.22). Catalysed by UDPglucose 6-dehydrogenase: MMASJCM_4399.
- D-Mannose 1-phosphate <=> GDP-mannose. GTP + D-Mannose 1-phosphate <=> Diphosphate + GDP-mannose (R00885, EC 2.7.7.13). Catalysed by mannose-1-phosphate guanylyltransferase: MMASJCM_3608.
- D-Glucose 1-phosphate <=> UDP-glucose. UTP + D-Glucose 1-phosphate <=> Diphosphate + UDP-glucose (R00289, EC 2.7.7.9). Catalysed by UTP--glucose-1-phosphate uridylyltransferase: MMASJCM_1113.
- N-Acetyl-alpha-D-glucosamine 1-phosphate => UDP-N-acetyl-alpha-D-glucosamine. UTP + N-Acetyl-alpha-D-glucosamine 1-phosphate <=> Diphosphate + UDP-N-acetyl-alpha-D-glucosamine (R00416, EC 2.7.7.23). Catalysed by bifunctional UDP-N-acetylglucosamine pyrophosphorylase / glucosamine-1-phosphate N-acetyltransferase: MMASJCM_1158.

Modules complete in this genome:
- dTDP-L-Rha biosynthesis, Glc-1P => dTDP-L-Rha (M00793)
